Organism: Danio rerio

Receptors in cell-cell communication lists:
- itga8: listed by ConnectomeDB2025; inferred from the human pair; PMID 27092791
- itgav: listed by ConnectomeDB2025; inferred from the human pair; PMID 17620600, 24441829
- itgb1a: listed by ConnectomeDB2025; inferred from the human pair; PMID 27092791, 34041925
- itgb3b: listed by ConnectomeDB2025; inferred from the human pair; PMID 24441829
- itgb5: listed by ConnectomeDB2025; inferred from the human pair; PMID 17620600

Ligand: mfge8a